A KEGG organism pathway
Organism: Flavobacterium columnare (Prokaryotes > Bacteria > Bacteroidota > Flavobacterium)
Derived from the reference map by orthology, which does not show that the pathway is active here.

Reactions
- Chloroacetaldehyde => Chloroacetic acid. Chloroacetaldehyde + NAD+ + H2O <=> Chloroacetic acid + NADH + H+ (R05286, EC 1.2.1.3). Catalysed by aldehyde dehydrogenase (NAD+): FCOL_01395.
- trans-3-Chloroallyl aldehyde => trans-3-Chloroacrylic acid. trans-3-Chloroallyl aldehyde + H2O <=> trans-3-Chloroacrylic acid + 2 H+ (R05237, EC 1.2.1.3). Catalysed by aldehyde dehydrogenase (NAD+): FCOL_01395.
- cis-3-Chloroallyl aldehyde => cis-3-Chloroacrylic acid. cis-3-Chloroallyl aldehyde + H2O <=> cis-3-Chloroacrylic acid + 2 H+ (R05238, EC 1.2.1.3). Catalysed by aldehyde dehydrogenase (NAD+): FCOL_01395.

Name of this pathway: Chloroalkane and chloroalkene degradation - Flavobacterium columnare
KEGG pathway fco00625
Class: Metabolism > Xenobiotics biodegradation and metabolism
